Carnitine biosynthesis in Neonectria ditissima

Class: Amine and polyamine biosynthesis. Proteins placed by automatic annotation (unreviewed entries).

Member: trimethyllysine dioxygenase (EC 1.14.11.8). Genes: AK830_g2534 (A0A0N8H8A7)
  N(6),N(6),N(6)-trimethyl-L-lysine + 2-oxoglutarate + O2 = (3S)-3-hydroxy-N(6),N(6),N(6)-trimethyl-L-lysine + succinate + CO2 [RHEA:14181]
